RASGEF1B
Organism: Homo sapiens
Evidence: text mining, prediction, high-throughput screens or automatic expansion of pathway diagrams; not curated as such by hand
Identifier: Q0VAM2
Protein name: Ras-GEF domain-containing family member 1B

Text-mined or predicted regulation:
1. Transcription factors without a cited paper, each regulates transcription of RASGEF1B: CEBPA, CTCF, E2F4, EGR1, ETS1, FOS, FOXA1, HNF4A, PRDM14, TAL1, TFAP2C [PAZAR, DoRothEA confidence D]; EOMES, FLI1, HMBOX1, KMT2A, MAFF, MAFG, MAFK, MEIS1, NANOG, OTX2, PDX1, POU4F2, POU5F1, SMAD4, SPI1 [ReMap, DoRothEA confidence D]; STAT1 [PAZAR, ReMap, DoRothEA confidence B]